Organism: Clostridium colinum DSM 6011, genome GCF_940677205.1 (Clostridia); 21 of 21 orthologous groups of one pathway present.

- RpsA, Ribosomal protein S1 (COG0539): NBW53_RS07990 (WP_250277748.1, 644 aa)
- RpsB, Ribosomal protein S2 (COG0052): NBW53_RS03385 (WP_250278680.1, 239 aa)
- RpsC, Ribosomal protein S3 (COG0092): NBW53_RS01485 (WP_250278359.1, 224 aa)
- RpsD, Ribosomal protein S4 or related protein (COG0522): NBW53_RS01595 (WP_250278380.1, 196 aa)
- RpsE, Ribosomal protein S5 (COG0098): NBW53_RS01540 (WP_284345835.1, 169 aa)
- RpsF, Ribosomal protein S6 (COG0360): NBW53_RS10015 (WP_250278092.1, 95 aa)
- RpsG, Ribosomal protein S7 (COG0049): NBW53_RS02550 (WP_250278557.1, 156 aa)
- RpsH, Ribosomal protein S8 (COG0096): NBW53_RS01525 (WP_250278366.1, 133 aa)
- RpsI, Ribosomal protein S9 (COG0103): NBW53_RS05665 (WP_250277288.1, 130 aa)
- RpsJ, Ribosomal protein S10 (COG0051): NBW53_RS01450 (WP_250278352.1, 103 aa)
- RpsK, Ribosomal protein S11 (COG0100): NBW53_RS01590 (WP_250278379.1, 133 aa)
- RpsL, Ribosomal protein S12 (COG0048): NBW53_RS02545 (WP_250278556.1, 139 aa)
- RpsM, Ribosomal protein S13 (COG0099): NBW53_RS01585 (WP_250278378.1, 122 aa)
- RpsN, Ribosomal protein S14 (COG0199): NBW53_RS01520 (WP_250278365.1, 61 aa)
- RpsO, Ribosomal protein S15P/S13E (COG0184): NBW53_RS03340 (WP_250278672.1, 86 aa)
- RpsP, Ribosomal protein S16 (COG0228): NBW53_RS04280 (WP_250278849.1, 80 aa)
- RpsQ, Ribosomal protein S17 (COG0186): NBW53_RS01500 (WP_284345824.1, 84 aa)
- RpsR, Ribosomal protein S18 (COG0238): NBW53_RS10005 (WP_250278090.1, 76 aa)
- RpsS, Ribosomal protein S19 (COG0185): NBW53_RS01475 (WP_250278357.1, 94 aa)
- RpsT, Ribosomal protein S20 (COG0268): NBW53_RS00135 (WP_250278120.1, 84 aa)
- RpsU, Ribosomal protein S21 (COG0828): NBW53_RS05985 (WP_250277346.1, 58 aa)

Pathway or system: Ribosome 30S subunit.
